A KEGG organism pathway
Organism: Weissella soli (Prokaryotes > Bacteria > Bacilli > Weissella)
Projected from a reference pathway through KEGG orthologs, so not all of it need apply to this organism.
Only part of this genome's gene assignments is listed here.

Reactions:
L-Aspartate => 4-Phospho-L-aspartate. ATP + L-Aspartate <=> ADP + 4-Phospho-L-aspartate (R00480, EC 2.7.2.4). Catalysed by aspartate kinase: lysC (WSWS_00864).
Pyruvate + L-Aspartate 4-semialdehyde => (2S,4S)-4-Hydroxy-2,3,4,5-tetrahydrodipicolinate. L-Aspartate 4-semialdehyde + Pyruvate <=> (2S,4S)-4-Hydroxy-2,3,4,5-tetrahydrodipicolinate + H2O (R10147, EC 4.3.3.7). Catalysed by 4-hydroxy-tetrahydrodipicolinate synthase: dapA (WSWS_00859).
(2S,4S)-4-Hydroxy-2,3,4,5-tetrahydrodipicolinate => 2,3,4,5-Tetrahydrodipicolinate. 2,3,4,5-Tetrahydrodipicolinate + NAD+ + H2O <=> (2S,4S)-4-Hydroxy-2,3,4,5-tetrahydrodipicolinate + NADH + H+ (R04198, EC 1.17.1.8). Catalysed by 4-hydroxy-tetrahydrodipicolinate reductase: dapB (WSWS_00858).
(2S,4S)-4-Hydroxy-2,3,4,5-tetrahydrodipicolinate => 2,3,4,5-Tetrahydrodipicolinate. 2,3,4,5-Tetrahydrodipicolinate + NADP+ + H2O <=> (2S,4S)-4-Hydroxy-2,3,4,5-tetrahydrodipicolinate + NADPH + H+ (R04199, EC 1.17.1.8). Catalysed by 4-hydroxy-tetrahydrodipicolinate reductase: dapB.

Other genes on the map:
WSWS_00857: Aspartate-semialdehyde dehydrogenase [K00133; EC 1.2.1.11]

The pathway described above: Monobactam biosynthesis - Weissella soli
KEGG pathway wso00261
Class: Metabolism > Biosynthesis of other secondary metabolites
